Sucrose biosynthesis

Organism: Papaver somniferum
Source: Plant Reactome R-PSO-1119465; GO: sucrose biosynthetic process (GO:0005986)

Inferred computationally, by protein orthology, from the curated rice pathway; names of forms and residue numbers follow that pathway's proteins.

Part of: Carbohydrate metabolism

Steps, following the curated links (steps without a link are placed after those that make their inputs):

Reaction 1: Phosphoglucomutase
Inputs: G6P
Outputs: G1P
Compartment: cytosol
Catalysed by: phosphoglucomutase, phosphoglucomutase activity (EC 5.4.2.2)
Where:
  G6P = alpha-D-glucose 6-phosphate(2-)
  G1P = alpha-D-glucose 1-phosphate(2-)
  phosphoglucomutase = any of Homologues of phosphoglucomutase, LOC113304587
  Homologues of phosphoglucomutase = any of LOC113282039, LOC113275578
Follows, from another pathway: UTP--glucose-1-phosphate uridylyltransferase (in Galactose degradation II)
Leads to: step 2
Leads on, in another pathway, to: UTP--glucose-1-phosphate uridylyltransferase (in Galactose degradation II); alpha-D-glucose 6-phosphate <=> fructose-6-phosphate [cytosol] (in Cytosolic glycolysis); ADP-glucose pyrophosphorylase (AGPase) (in Starch biosynthesis); Glucose-1-phosphate adenylyltransferase (amyloplast) (in Starch biosynthesis)

Reaction 2: UTP--glucose-1-phosphate uridylyltransferase
Inputs: G1P + UTP
Outputs: PPi + UDP-Glc
Compartment: cytosol
Where:
  UDP-Glc = UDP-alpha-D-glucose(2-)

Reaction 3: Sucrose-phosphate synthase
Inputs: UDP-Glc + Fru(6)P
Outputs: UDP + sucrose-6-phosphate
Compartment: cytosol
Catalysed by: sucrose-phosphate synthase, sucrose-phosphate synthase activity (EC 2.4.1.14)
Where:
  Fru(6)P = beta-D-fructofuranose 6-phosphate(2-)
  sucrose-6-phosphate = sucrose 6(F)-phosphate
  sucrose-phosphate synthase = any of Homologues of sucrose-phosphate synthase (LOC_OS08G20660.1), Homologues of sucrose-phosphate synthase (LOC_OS01G69030.1)
  Homologues of sucrose-phosphate synthase (LOC_OS08G20660.1) = any of LOC113282757, LOC113355868
  Homologues of sucrose-phosphate synthase (LOC_OS01G69030.1) = any of LOC113282998, LOC113296752
Follows, from another pathway: UTP--glucose-1-phosphate uridylyltransferase (in Galactose degradation II)
Leads to: step 4

Reaction 4: Sucrose-phosphatase
Inputs: H2O + sucrose-6-phosphate
Outputs: Pi + Suc
Compartment: cytosol
Catalysed by: Homologues of sucrose-phosphatase (LOC_OS01G27880.1), sucrose-phosphate phosphatase activity (EC 3.1.3.24)
Where:
  Suc = sucrose
  Homologues of sucrose-phosphatase (LOC_OS01G27880.1) = any of LOC113307747, LOC113300334, LOC113310687, LOC113322703, LOC113314020

Reaction 5: Sucrose synthase
Inputs: Fru + UDP-Glc
Outputs: Suc + UDP
Compartment: cytosol
Catalysed by: LOC113355249, sucrose synthase activity (EC 2.4.1.13)
Where:
  Fru = D-fructose
Follows, from another pathway: UDP-glucose 4-epimerase (in Galactose degradation II); UTP--glucose-1-phosphate uridylyltransferase (in Galactose degradation II)
Leads on, in another pathway, to: UTP--glucose-1-phosphate uridylyltransferase (in Galactose degradation II)

Members (13): LOC113275578, LOC113282039, LOC113282757, LOC113282998, LOC113296752, LOC113300334, LOC113304587, LOC113307747, LOC113310687, LOC113314020, LOC113322703, LOC113355249, LOC113355868